Multi-process regulation > phosphatidylinositol and inositol phosphate system > biosynthesis > lyso-phosphatidylinositol acyltransferase (LPIAT)
Physcomitrium patens, MapMan bin assignment (MapMan store resource 542)

Identifier: 27.6.1.2
Parent bin: Multi-process regulation > phosphatidylinositol and inositol phosphate system > biosynthesis

Genes assigned to this bin (1):
- pp3c12_540v3.1
